L-valine biosynthesis in Acidiphilium multivorum AIU301

Class: Amino-acid biosynthesis. Proteins placed by automatic annotation (unreviewed entries).

Sub-pathway: L-valine from pyruvate
Step 1 of 4: acetolactate synthase (EC 2.2.1.6). Genes: ACMV_31710 (F0J5X4), ACMV_31720 (F0J5X5)
  2 pyruvate + H(+) = (2S)-2-acetolactate + CO2 [RHEA:25249]
Step 2 of 4: ketol-acid reductoisomerase (NADP(+)) (EC 1.1.1.86); ketol-acid reductoisomerase [NAD(P)(+)] (EC 1.1.1.383). Genes: ilvC (ACMV_28840, F0J490)
  (2R)-2,3-dihydroxy-3-methylbutanoate + NADP(+) = (2S)-2-acetolactate + NADPH + H(+) [RHEA:22068]
  (2R,3R)-2,3-dihydroxy-3-methylpentanoate + NADP(+) = (S)-2-ethyl-2-hydroxy-3-oxobutanoate + NADPH + H(+) [RHEA:13493]
Step 3 of 4: dihydroxy-acid dehydratase (EC 4.2.1.9). Genes: ilvD (ACMV_08450, F0J5E3)
  (2R)-2,3-dihydroxy-3-methylbutanoate = 3-methyl-2-oxobutanoate + H2O [RHEA:24809]
  (2R,3R)-2,3-dihydroxy-3-methylpentanoate = (S)-3-methyl-2-oxopentanoate + H2O [RHEA:27694]
Step 4 of 4: branched-chain-amino-acid transaminase (EC 2.6.1.42). Genes: ilvE (ACMV_10630, F0IX00)
  L-leucine + 2-oxoglutarate = 4-methyl-2-oxopentanoate + L-glutamate [RHEA:18321]
  L-valine + 2-oxoglutarate = 3-methyl-2-oxobutanoate + L-glutamate [RHEA:24813]
  L-isoleucine + 2-oxoglutarate = (S)-3-methyl-2-oxopentanoate + L-glutamate [RHEA:24801]
